IMP biosynthesis via de novo pathway in Gracilibacillus orientalis

Class: Purine metabolism. Proteins placed by automatic annotation (unreviewed entries).

Sub-pathway: IMP from 5-formamido-1-(5-phospho-D-ribosyl)imidazole-4-carboxamide
Step 1 of 1: IMP cyclohydrolase (EC 3.5.4.10); phosphoribosylaminoimidazolecarboxamide formyltransferase (EC 2.1.2.3). Genes: purH (SAMN04487943_10842, A0A1I4N9U5)
  IMP + H2O = 5-formamido-1-(5-phospho-D-ribosyl)imidazole-4-carboxamide [RHEA:18445]
  (6R)-10-formyltetrahydrofolate + 5-amino-1-(5-phospho-beta-D-ribosyl)imidazole-4-carboxamide = 5-formamido-1-(5-phospho-D-ribosyl)imidazole-4-carboxamide + (6S)-5,6,7,8-tetrahydrofolate [RHEA:22192]

Sub-pathway: N(1)-(5-phospho-D-ribosyl)glycinamide from 5-phospho-alpha-D-ribose 1-diphosphate
Step 1 of 2: amidophosphoribosyltransferase (EC 2.4.2.14). Genes: purF (SAMN04487943_10845, A0A1I4N9Q9)
  5-phospho-beta-D-ribosylamine + L-glutamate + diphosphate = 5-phospho-alpha-D-ribose 1-diphosphate + L-glutamine + H2O [RHEA:14905]
Step 2 of 2: phosphoribosylamine--glycine ligase (EC 6.3.4.13). Genes: purD (SAMN04487943_10841, A0A1I4N9U9)
  5-phospho-beta-D-ribosylamine + glycine + ATP = N(1)-(5-phospho-beta-D-ribosyl)glycinamide + ADP + phosphate + H(+) [RHEA:17453]

Sub-pathway: N(2)-formyl-N(1)-(5-phospho-D-ribosyl)glycinamide from N(1)-(5-phospho-D-ribosyl)glycinamide (10-formyl THF route)
Step 1 of 1: phosphoribosylglycinamide formyltransferase 1 (EC 2.1.2.2). Genes: purN (SAMN04487943_10843, A0A1I4N9C9)
  N(1)-(5-phospho-beta-D-ribosyl)glycinamide + (6R)-10-formyltetrahydrofolate = N(2)-formyl-N(1)-(5-phospho-beta-D-ribosyl)glycinamide + (6S)-5,6,7,8-tetrahydrofolate + H(+) [RHEA:15053]

Sub-pathway: 5-amino-1-(5-phospho-D-ribosyl)imidazole from N(2)-formyl-N(1)-(5-phospho-D-ribosyl)glycinamide
Step 1 of 2: phosphoribosylformylglycinamidine synthase (EC 6.3.5.3). Genes: purS (SAMN04487943_10848, A0A1I4N9I5), purL (SAMN04487943_10846, A0A1I4N9Z4)
  N(2)-formyl-N(1)-(5-phospho-beta-D-ribosyl)glycinamide + L-glutamine + ATP + H2O = 2-formamido-N(1)-(5-O-phospho-beta-D-ribosyl)acetamidine + L-glutamate + ADP + phosphate + H(+) [RHEA:17129]
Step 1 of 2: phosphoribosylformylglycinamidine synthase (EC 6.3.5.3); glutaminase (EC 3.5.1.2). Genes: purQ (SAMN04487943_10847, A0A1I4NA03)
  N(2)-formyl-N(1)-(5-phospho-beta-D-ribosyl)glycinamide + L-glutamine + ATP + H2O = 2-formamido-N(1)-(5-O-phospho-beta-D-ribosyl)acetamidine + L-glutamate + ADP + phosphate + H(+) [RHEA:17129]
  L-glutamine + H2O = L-glutamate + NH4(+) [RHEA:15889]
Step 2 of 2: phosphoribosylformylglycinamidine cyclo-ligase (EC 6.3.3.1). Genes: purM (SAMN04487943_10844, A0A1I4N991)
  2-formamido-N(1)-(5-O-phospho-beta-D-ribosyl)acetamidine + ATP = 5-amino-1-(5-phospho-beta-D-ribosyl)imidazole + ADP + phosphate + H(+) [RHEA:23032]

Sub-pathway: 5-amino-1-(5-phospho-D-ribosyl)imidazole-4-carboxylate from 5-amino-1-(5-phospho-D-ribosyl)imidazole (N5-CAIR route)
Step 1 of 2: 5-(carboxyamino)imidazole ribonucleotide synthase (EC 6.3.4.18). Genes: purK (SAMN04487943_10851, A0A1I4N9Y6)
  5-amino-1-(5-phospho-beta-D-ribosyl)imidazole + hydrogencarbonate + ATP = 5-carboxyamino-1-(5-phospho-D-ribosyl)imidazole + ADP + phosphate + 2 H(+) [RHEA:19317]
Step 2 of 2: 5-(carboxyamino)imidazole ribonucleotide mutase (EC 5.4.99.18). Genes: purE (SAMN04487943_10852, A0A1I4NA02)
  5-carboxyamino-1-(5-phospho-D-ribosyl)imidazole + H(+) = 5-amino-1-(5-phospho-D-ribosyl)imidazole-4-carboxylate [RHEA:13193]

Sub-pathway: 5-amino-1-(5-phospho-D-ribosyl)imidazole-4-carboxamide from 5-amino-1-(5-phospho-D-ribosyl)imidazole-4-carboxylate
Step 1 of 2: phosphoribosylaminoimidazolesuccinocarboxamide synthase (EC 6.3.2.6). Genes: purC (SAMN04487943_10849, A0A1I4N9D2)
  5-amino-1-(5-phospho-D-ribosyl)imidazole-4-carboxylate + L-aspartate + ATP = (2S)-2-[5-amino-1-(5-phospho-beta-D-ribosyl)imidazole-4-carboxamido]succinate + ADP + phosphate + 2 H(+) [RHEA:22628]
Step 2 of 2: adenylosuccinate lyase (EC 4.3.2.2). Genes: SAMN04487943_10850 (A0A1I4N9F2)
  N(6)-(1,2-dicarboxyethyl)-AMP = fumarate + AMP [RHEA:16853]
  (2S)-2-[5-amino-1-(5-phospho-beta-D-ribosyl)imidazole-4-carboxamido]succinate = 5-amino-1-(5-phospho-beta-D-ribosyl)imidazole-4-carboxamide + fumarate [RHEA:23920]

Sub-pathway: formate from 10-formyl-5,6,7,8-tetrahydrofolate
Step 1 of 1: formyltetrahydrofolate deformylase (EC 3.5.1.10). Genes: purU (SAMN04487943_10371, A0A1I4JNC4)
  (6R)-10-formyltetrahydrofolate + H2O = (6S)-5,6,7,8-tetrahydrofolate + formate + H(+) [RHEA:19833]
